Methylglyoxal degradation in Salmonella enterica subsp. arizonae serovar 62:z4,z23:-

Class: Secondary metabolite metabolism. Proteins placed by automatic annotation (unreviewed entries).

Sub-pathway: (R)-lactate from methylglyoxal
Step 1 of 2: lactoylglutathione lyase (EC 4.4.1.5). Genes: SARI_01546 (A9MEI5)
  (R)-S-lactoylglutathione = methylglyoxal + glutathione [RHEA:19069]
